A0A3L6DRV0
Organism: Zea mays

Receptors in cell-cell communication lists:
1. A0A1D6G5R1: listed by PlantPhoneDB; from orthologs
2. A0A1D6G5S4: listed by PlantPhoneDB; from orthologs
3. A0A1D6NN98: listed by PlantPhoneDB; from orthologs
4. A0A3L6DJX8: listed by PlantPhoneDB; from orthologs
5. A0A3L6FNQ7: listed by PlantPhoneDB; from orthologs
6. C0HEB4: listed by PlantPhoneDB; from orthologs
7. LOC103649511: listed by PlantPhoneDB; from orthologs
8. LOC103651635: listed by PlantPhoneDB; from orthologs
9. Zm00001eb364280: listed by PlantPhoneDB; from orthologs